D-xylose degradation in Imshaugia aleurites

Class: Carbohydrate metabolism. Proteins placed by automatic annotation (unreviewed entries).

Other members. Genes: XYL1 (IMSHALPRED_004537, A0A8H3IFR9)
